External stimuli response > pathogen > pattern-triggered immunity (PTI) network > fungal elicitor response > CERK1-LYK5 chitin receptor complex
Glycine max, MapMan bin assignment (PLAZA 5.0)

Identifier: 26.9.1.2.1
Parent bin: External stimuli response > pathogen > pattern-triggered immunity (PTI) network > fungal elicitor response
Child terms with annotated genes: External stimuli response > pathogen > pattern-triggered immunity (PTI) network > fungal elicitor response > CERK1-LYK5 chitin receptor complex > component LYK5 (1); External stimuli response > pathogen > pattern-triggered immunity (PTI) network > fungal elicitor response > CERK1-LYK5 chitin receptor complex > component CERK1 (6)

External stimuli response > pathogen > pattern-triggered immunity (PTI) network > fungal elicitor response > CERK1-LYK5 chitin receptor complex > component LYK5 (1):
- LYK10 (protein LYK2)

External stimuli response > pathogen > pattern-triggered immunity (PTI) network > fungal elicitor response > CERK1-LYK5 chitin receptor complex > component CERK1 (6):
Glyma.14G046200, LOC100777781, LOC100802308, LOC100803042, LOC100806955, RJ1
